Pathway: Valine, leucine and isoleucine biosynthesis - Bacillus paralicheniformis
KEGG pathway blh00290
Organism: Bacillus paralicheniformis (Prokaryotes > Bacteria > Bacilli > Bacillus)
Genes are placed on KEGG's reference pathway by orthology. The organism may not use every step.
Class: Metabolism > Amino acid metabolism

Valine/isoleucine biosynthesis, pyruvate => valine / 2-oxobutanoate => isoleucine (module M00019, complete in this genome)
Step 1: Pyruvate => (S)-2-Acetolactate. (S)-2-Acetolactate + CO2 <=> 2 Pyruvate (R00226, EC 2.2.1.6). Catalysed by acetolactate synthase I/II/III large subunit: ilvB (BaLi_c30580), alsS (BaLi_c38610); acetolactate synthase I/III small subunit: ilvH (BaLi_c30570).
Step 2: (S)-2-Acetolactate <=> 3-Hydroxy-3-methyl-2-oxobutanoic acid (R05071, EC 1.1.1.86). Catalysed by ketol-acid reductoisomerase: ilvC (BaLi_c30560).
Step 3: 3-Hydroxy-3-methyl-2-oxobutanoic acid <=> (R)-2,3-Dihydroxy-3-methylbutanoate. (R)-2,3-Dihydroxy-3-methylbutanoate + NADP+ <=> 3-Hydroxy-3-methyl-2-oxobutanoic acid + NADPH + H+ (R04440, EC 1.1.1.86). Catalysed by ketol-acid reductoisomerase: ilvC.
- Alternative to steps 2-3: (S)-2-Acetolactate => (R)-2,3-Dihydroxy-3-methylbutanoate. (R)-2,3-Dihydroxy-3-methylbutanoate + NADP+ <=> (S)-2-Acetolactate + NADPH + H+ (R04439, EC 1.1.1.86). Catalysed by ketol-acid reductoisomerase: ilvC.
Step 4: (R)-2,3-Dihydroxy-3-methylbutanoate => 3-Methyl-2-oxobutanoic acid. (R)-2,3-Dihydroxy-3-methylbutanoate <=> 3-Methyl-2-oxobutanoic acid + H2O (R04441, EC 4.2.1.9). Catalysed by dihydroxy-acid dehydratase: ilvD (BaLi_c24120).
Step 5: 3-Methyl-2-oxobutanoic acid => L-Valine. L-Valine + 2-Oxoglutarate <=> 3-Methyl-2-oxobutanoic acid + L-Glutamate (R01214, EC 2.6.1.42). Catalysed by branched-chain amino acid aminotransferase: BaLi_c30590, ywaA (BaLi_c40930).
Step 6: New starting compound: 2-Oxobutanoate => (S)-2-Aceto-2-hydroxybutanoate. Pyruvate + 2-Oxobutanoate <=> (S)-2-Aceto-2-hydroxybutanoate + CO2 (R08648, EC 2.2.1.6). Catalysed by acetolactate synthase I/II/III large subunit: ilvB, alsS; acetolactate synthase I/III small subunit: ilvH.
Step 7: (S)-2-Aceto-2-hydroxybutanoate <=> (R)-3-Hydroxy-3-methyl-2-oxopentanoate (R05069, EC 1.1.1.86). Catalysed by ketol-acid reductoisomerase: ilvC.
Step 8: (R)-3-Hydroxy-3-methyl-2-oxopentanoate <=> (R)-2,3-Dihydroxy-3-methylpentanoate. (R)-2,3-Dihydroxy-3-methylpentanoate + NADP+ <=> (R)-3-Hydroxy-3-methyl-2-oxopentanoate + NADPH + H+ (R05068, EC 1.1.1.86). Catalysed by ketol-acid reductoisomerase: ilvC.
Step 9: (R)-2,3-Dihydroxy-3-methylpentanoate => (S)-3-Methyl-2-oxopentanoic acid. (R)-2,3-Dihydroxy-3-methylpentanoate <=> (S)-3-Methyl-2-oxopentanoic acid + H2O (R05070, EC 4.2.1.9). Catalysed by dihydroxy-acid dehydratase: ilvD.
Step 10: (S)-3-Methyl-2-oxopentanoic acid => L-Isoleucine. L-Isoleucine + 2-Oxoglutarate <=> (S)-3-Methyl-2-oxopentanoic acid + L-Glutamate (R02199, EC 2.6.1.42). Catalysed by branched-chain amino acid aminotransferase: BaLi_c30590, ywaA.

Leucine biosynthesis, 2-oxoisovalerate => 2-oxoisocaproate (module M00432, complete in this genome)
Step 1: 3-Methyl-2-oxobutanoic acid + Acetyl-CoA => alpha-Isopropylmalate. alpha-Isopropylmalate + CoA <=> Acetyl-CoA + 3-Methyl-2-oxobutanoic acid + H2O (R01213, EC 2.3.3.13). Catalysed by 2-isopropylmalate synthase: leuA (BaLi_c30550).
Step 2: alpha-Isopropylmalate <=> (2R,3S)-3-Isopropylmalate. alpha-Isopropylmalate <=> 2-Isopropylmaleate + H2O (R03968, EC 4.2.1.33). Catalysed by 3-isopropylmalate/(R)-2-methylmalate dehydratase large subunit: leuC (BaLi_c30530); 3-isopropylmalate/(R)-2-methylmalate dehydratase small subunit: leuD (BaLi_c30520). Then: (2R,3S)-3-Isopropylmalate <=> 2-Isopropylmaleate + H2O (R04001, EC 4.2.1.33). Catalysed by 3-isopropylmalate/(R)-2-methylmalate dehydratase large subunit: leuC; 3-isopropylmalate/(R)-2-methylmalate dehydratase small subunit: leuD.
Step 3: (2R,3S)-3-Isopropylmalate => 4-Methyl-2-oxopentanoate. (2R,3S)-3-Isopropylmalate + NAD+ <=> (2S)-2-Isopropyl-3-oxosuccinate + NADH + H+ (R04426, EC 1.1.1.85). Catalysed by 3-isopropylmalate dehydrogenase: leuB (BaLi_c30540). Then: 4-Methyl-2-oxopentanoate + CO2 <=> (2S)-2-Isopropyl-3-oxosuccinate (R01652). Non-enzymatic.

Isoleucine biosynthesis, pyruvate => 2-oxobutanoate (module M00535, partly present)
Step 1: Pyruvate => (R)-2-Methylmalate. Reaction R07399. No gene is listed for this step.
Step 2: (R)-2-Methylmalate => 2-Methylmaleate. (R)-2-Methylmalate <=> 2-Methylmaleate + H2O (R03896, EC 4.2.1.35). Catalysed by 3-isopropylmalate/(R)-2-methylmalate dehydratase large subunit: leuC; 3-isopropylmalate/(R)-2-methylmalate dehydratase small subunit: leuD.
Step 3: 2-Methylmaleate => D-erythro-3-Methylmalate. 2-Methylmaleate + H2O <=> D-erythro-3-Methylmalate (R03898, EC 4.2.1.35). Catalysed by 3-isopropylmalate/(R)-2-methylmalate dehydratase large subunit: leuC; 3-isopropylmalate/(R)-2-methylmalate dehydratase small subunit: leuD.
Step 4: D-erythro-3-Methylmalate => 2-Oxobutanoate. 2-Oxobutanoate + CO2 + NADH + H+ <=> D-erythro-3-Methylmalate + NAD+ (R00994, EC 1.1.1.85). Catalysed by 3-isopropylmalate dehydrogenase: leuB.

Further reactions
- L-Threonine => 2-Oxobutanoate. L-Threonine <=> 2-Oxobutanoate + Ammonia (R00996, EC 4.3.1.19). Catalysed by threonine dehydratase: ilvA (BaLi_c24020).
- 3-Methyl-2-oxobutanoic acid <=> L-Valine. L-Valine + Pyruvate <=> 3-Methyl-2-oxobutanoic acid + L-Alanine (R01215, EC 2.6.1.66). Catalysed by valine--pyruvate aminotransferase: BaLi_c42280.
- 3-Methyl-2-oxobutanoic acid => L-Valine. L-Valine + H2O + NAD+ <=> 3-Methyl-2-oxobutanoic acid + Ammonia + NADH + H+ (R01434, EC 1.4.1.9). Catalysed by leucine dehydrogenase: bcd (BaLi_c26690).
- (S)-3-Methyl-2-oxopentanoic acid => L-Isoleucine. L-Isoleucine + NAD+ + H2O <=> (S)-3-Methyl-2-oxopentanoic acid + Ammonia + NADH + H+ (R02196, EC 1.4.1.9). Catalysed by leucine dehydrogenase: bcd.
- L-Leucine <=> 4-Methyl-2-oxopentanoate. L-Leucine + H2O + NAD+ <=> 4-Methyl-2-oxopentanoate + Ammonia + NADH + H+ (R01088, EC 1.4.1.9). Catalysed by leucine dehydrogenase: bcd.
- L-Leucine <=> 4-Methyl-2-oxopentanoate. L-Leucine + 2-Oxoglutarate <=> 4-Methyl-2-oxopentanoate + L-Glutamate (R01090, EC 2.6.1.42). Catalysed by branched-chain amino acid aminotransferase: BaLi_c30590, ywaA.

Modules complete in this genome
- Valine/isoleucine biosynthesis, pyruvate => valine / 2-oxobutanoate => isoleucine (M00019)
- Isoleucine biosynthesis, threonine => 2-oxobutanoate => isoleucine (M00570)
- Leucine biosynthesis, 2-oxoisovalerate => 2-oxoisocaproate (M00432)
